Pathway: Oxidative phosphorylation - Otolemur garnettii (small-eared galago)
KEGG pathway oga00190
Organism: Otolemur garnettii (small-eared galago) (Eukaryotes > Animals > Mammals > Primates)
The steps and any description are KEGG's general ones. This genome's genes are matched to them by orthology.
Class: Metabolism > Energy metabolism

[Reactions]
- Succinate + Quinone => Fumarate + Hydroquinone. Quinone + Succinate <=> Hydroquinone + Fumarate (R02164, EC 1.3.5.1). Catalysed by succinate dehydrogenase (ubiquinone) flavoprotein subunit: SDHA (100962647); succinate dehydrogenase (ubiquinone) iron-sulfur subunit: SDHB (100965354); succinate dehydrogenase (ubiquinone) cytochrome b560 subunit: SDHC (100960137); succinate dehydrogenase (ubiquinone) membrane anchor subunit: SDHD (100963755).
- Ubiquinone + NADH + H+ => Ubiquinol + NAD+. Ubiquinone + NADH + H+ + 4 H+ <=> Ubiquinol + NAD+ + 4 H+ (R11945, EC 7.1.1.2). Catalysed by NADH dehydrogenase (ubiquinone) Fe-S protein 1: NDUFS1 (100940365); NADH dehydrogenase (ubiquinone) Fe-S protein 2: NDUFS2 (100949204); NADH dehydrogenase (ubiquinone) Fe-S protein 3: NDUFS3 (100941289); NADH dehydrogenase (ubiquinone) Fe-S protein 7: NDUFS7 (100965387); NADH dehydrogenase (ubiquinone) Fe-S protein 8: NDUFS8 (100962918); NADH dehydrogenase (ubiquinone) flavoprotein 1: NDUFV1 (100964599); NADH dehydrogenase (ubiquinone) flavoprotein 2: NDUFV2 (100942143).
- Ubiquinone + Succinate <=> Ubiquinol + Fumarate (R13223, EC 1.3.5.1). Catalysed by succinate dehydrogenase (ubiquinone) flavoprotein subunit: SDHA; succinate dehydrogenase (ubiquinone) iron-sulfur subunit: SDHB.

[Other genes on the map]
- 100949704: cytochrome b-c1 complex subunit Rieske, mitochondrial [K00411; EC 7.1.1.8]
- 100953005: cytochrome c1, heme protein, mitochondrial [K00413]
- 100947724: cytochrome b-c1 complex subunit 1, mitochondrial isoform X2 [K00414]
- 100962593: cytochrome b-c1 complex subunit 2, mitochondrial isoform X1 [K00415]
- 100954158: cytochrome b-c1 complex subunit 6, mitochondrial isoform X1 [K00416]
- 100941812: cytochrome b-c1 complex subunit 7 [K00417]
- 100951496: cytochrome b-c1 complex subunit 8 isoform X1 [K00418]
- 100950415: cytochrome b-c1 complex subunit 9 [K00419]
- 100966663: cytochrome b-c1 complex subunit 10 [K00420]
- PPA2 (100954741): inorganic pyrophosphatase 2, mitochondrial isoform X1 [K01507; EC 3.6.1.1]
- PPA1 (100958768): inorganic pyrophosphatase [K01507; EC 3.6.1.1]
- ATP4A (100941378): potassium-transporting ATPase alpha chain 1 [K01542; EC 7.2.2.19]
- ATP4B (100940453): potassium-transporting ATPase subunit beta [K01543; EC 7.2.2.19]
- ATP12A (100958415): potassium-transporting ATPase alpha chain 2 [K01544; EC 7.2.2.19]
- ATP5PB (100963316): ATP synthase F(0) complex subunit B1, mitochondrial [K02127]
- ATP5MC1 (100945127): ATP synthase F(0) complex subunit C1, mitochondrial [K02128]
- ATP5MC2 (100953993): ATP synthase F(0) complex subunit C2, mitochondrial [K02128]
- ATP5MC3 (100966365): ATP synthase F(0) complex subunit C3, mitochondrial [K02128]
- ATP5ME (111721894): F-type H+-transporting ATPase subunit e [K02129]
- 100957195: F-type H+-transporting ATPase subunit f [K02130]
- ATP5MF (105887885): F-type H+-transporting ATPase subunit f [K02130]
- ATP5F1A (100944367): ATP synthase subunit alpha, mitochondrial [K02132]
- ATP5F1B (100945994): ATP synthase subunit beta, mitochondrial [K02133; EC 7.1.2.2]
- ATP5F1D (100964453): ATP synthase subunit delta, mitochondrial [K02134]
- ATP5F1E (100942284): ATP synthase subunit epsilon, mitochondrial [K02135]
- ATP5F1C (100962241): ATP synthase subunit gamma, mitochondrial [K02136]
- ATP5PO (105887731): ATP synthase subunit O, mitochondrial [K02137]
- ATP5PD (100951333): ATP synthase subunit d, mitochondrial [K02138]
- 100955222: ATP synthase subunit d, mitochondrial [K02138]
- ATP5MG (100965429): F-type H+-transporting ATPase subunit g [K02140]
- ATP6V1H (100956396): V-type proton ATPase subunit H isoform X2 [K02144]
- ATP6V1A (100958623): V-type proton ATPase catalytic subunit A isoform X1 [K02145; EC 7.1.2.2]
- ATP6V0D1 (100946773): V-type H+-transporting ATPase subunit d [K02146]
- ATP6V0D2 (100957789): V-type H+-transporting ATPase subunit d [K02146]
- ATP6V1B2 (100947357): V-type proton ATPase subunit B, brain isoform [K02147]
- ATP6V1B1 (100957955): V-type proton ATPase subunit B, kidney isoform [K02147]
- ATP6V1C2 (100951339): V-type proton ATPase subunit C 2 isoform X2 [K02148]
- ATP6V1C1 (100956642): V-type proton ATPase subunit C 1 [K02148]
- ATP6V1D (100966499): V-type proton ATPase subunit D [K02149]
- ATP6V1E2 (100944079): V-type proton ATPase subunit E 2 [K02150]
- ATP6V1E1 (100947800): V-type proton ATPase subunit E 1 [K02150]
- ATP6V1F (100957215): V-type proton ATPase subunit F [K02151]
- ATP6V1G3 (100945054): V-type proton ATPase subunit G 3 [K02152]
- ATP6V1G1 (100953222): V-type proton ATPase subunit G 1 [K02152]
- ATP6V1G2 (100962470): V-type proton ATPase subunit G 2 isoform X1 [K02152]
- ATP6V0E1 (100944664): V-type H+-transporting ATPase subunit e [K02153]
- ATP6V0E2 (100945473): V-type H+-transporting ATPase subunit e [K02153]
- ATP6V0A2 (100943041): V-type proton ATPase 116 kDa subunit a isoform X3 [K02154]
- ATP6V0A4 (100950212): V-type proton ATPase 116 kDa subunit a [K02154]
- ATP6V0A1 (100956462): V-type proton ATPase 116 kDa subunit a isoform X2 [K02154]
- TCIRG1 (100965025): V-type proton ATPase 116 kDa subunit a isoform X1 [K02154]
- ATP6V0C (100949573): V-type H+-transporting ATPase 16kDa proteolipid subunit [K02155]
- 100949455: protoheme IX farnesyltransferase, mitochondrial [K02257; EC 2.5.1.141]
- 100956232: cytochrome c oxidase assembly protein subunit 11 [K02258]
- COX15 (100952076): cytochrome c oxidase assembly protein COX15 homolog isoform X1 [K02259; EC 1.17.99.9]
- 100962899: cytochrome c oxidase assembly protein subunit 17 [K02260]
- 100944697: cytochrome c oxidase subunit 4 isoform 2, mitochondrial [K02263]
- 100964630: cytochrome c oxidase subunit 4 isoform 1, mitochondrial [K02263]
- 100948614: cytochrome c oxidase subunit 5A, mitochondrial-like [K02264]
- 100950124: cytochrome c oxidase subunit 5A, mitochondrial-like [K02264]
- 100952759: cytochrome c oxidase subunit 5A, mitochondrial-like [K02264]
- 100957909: cytochrome c oxidase subunit 5A, mitochondrial [K02264]
- 100956638: cytochrome c oxidase subunit 5B, mitochondrial [K02265]
- 100941254: cytochrome c oxidase subunit 6A1, mitochondrial [K02266]
- 100949257: cytochrome c oxidase subunit 6A2, mitochondrial [K02266]
- 100949799: cytochrome c oxidase subunit 6A1, mitochondrial [K02266]
- 100955357: cytochrome c oxidase subunit 6B1 [K02267]
- 100960658: cytochrome c oxidase subunit 6B2 isoform X1 [K02267]
- 100963028: cytochrome c oxidase subunit 6C [K02268]
- 111723020: cytochrome c oxidase subunit 6C-like [K02268]
- 111723144: cytochrome c oxidase subunit 6C-like [K02268]
- 111723145: cytochrome c oxidase subunit 6C-like [K02268]
- 111723601: cytochrome c oxidase subunit 6C-like [K02268]
- 111723999: cytochrome c oxidase subunit 6C-like [K02268]
- 111724013: cytochrome c oxidase subunit 6C-like [K02268]
- 111724125: cytochrome c oxidase subunit 6C-like [K02268]
- 111724293: cytochrome c oxidase subunit 6C-like [K02268]
- 111724885: cytochrome c oxidase subunit 6C-like [K02268]
- 111725589: cytochrome c oxidase subunit 6C-like [K02268]
- 111726159: cytochrome c oxidase subunit 6C [K02268]
- 111726612: cytochrome c oxidase subunit 6C-like [K02268]
- 111726804: cytochrome c oxidase subunit 6C-like [K02268]
- 111726988: cytochrome c oxidase subunit 6C-like [K02268]
- 111727107: cytochrome c oxidase subunit 6C-like [K02268]
- 111727402: cytochrome c oxidase subunit 6C-like [K02268]
- 111727426: cytochrome c oxidase subunit 6C-like [K02268]
- 111727441: cytochrome c oxidase subunit 6C-like [K02268]
- 111728416: cytochrome c oxidase subunit 6C-like [K02268]
- 111728417: cytochrome c oxidase subunit 6C-like [K02268]
- 100951390: cytochrome c oxidase subunit 7A-related protein, mitochondrial [K02270]
- 100954120: cytochrome c oxidase subunit 7A1, mitochondrial [K02270]
- 100957462: cytochrome c oxidase subunit 7A2, mitochondrial [K02270]
- 100960094: cytochrome c oxidase subunit 7A2, mitochondrial [K02270]
- COX7A2L (100962771): cytochrome c oxidase subunit 7A-related protein, mitochondrial [K02270]
- 100951826: cytochrome c oxidase subunit 7B, mitochondrial [K02271]
- 100953844: cytochrome c oxidase subunit 7B, mitochondrial [K02271]
- 100958320: cytochrome c oxidase subunit 7B, mitochondrial [K02271]
- 100965534: cytochrome c oxidase subunit 7B2, mitochondrial [K02271]
- 111723928: LOW QUALITY PROTEIN: cytochrome c oxidase subunit 7C, mitochondrial [K02272]
- 111728562: cytochrome c oxidase subunit 7C, mitochondrial [K02272]
- 111728090: cytochrome c oxidase subunit 8A, mitochondrial [K02273]
- ATP6V0B (100945639): V-type H+-transporting ATPase 21kDa proteolipid subunit [K03661]
- ATP6AP1 (100964848): V-type proton ATPase subunit S1 [K03662]
- NDUFS4 (100948568): NADH dehydrogenase [ubiquinone] iron-sulfur protein 4, mitochondrial [K03937]
- NDUFS5 (100948138): NADH dehydrogenase [ubiquinone] iron-sulfur protein 5 [K03938]
- NDUFS6 (100966743): NADH dehydrogenase [ubiquinone] iron-sulfur protein 6, mitochondrial [K03939]
- NDUFV3 (100966177): NADH dehydrogenase [ubiquinone] flavoprotein 3, mitochondrial [K03944]
- 111722776: NADH dehydrogenase [ubiquinone] 1 alpha subcomplex subunit 1-like [K03945]
- 111723421: NADH dehydrogenase [ubiquinone] 1 alpha subcomplex subunit 1-like [K03945]
- 111724308: NADH dehydrogenase [ubiquinone] 1 alpha subcomplex subunit 1-like [K03945]
- 111725086: NADH dehydrogenase [ubiquinone] 1 alpha subcomplex subunit 1-like [K03945]
- NDUFA1 (111727526): NADH dehydrogenase [ubiquinone] 1 alpha subcomplex subunit 1 [K03945]
- NDUFA2 (100952131): NADH dehydrogenase [ubiquinone] 1 alpha subcomplex subunit 2 [K03946]
- NDUFA3 (105888171): NADH dehydrogenase [ubiquinone] 1 alpha subcomplex subunit 3 [K03947]
- COXFA4 (100940452): cytochrome c oxidase subunit NDUFA4 [K03948]
- COXFA4L2 (100951984): NADH dehydrogenase [ubiquinone] 1 alpha subcomplex subunit 4-like 2 [K03948]
- 111722661: cytochrome c oxidase subunit NDUFA4-like [K03948]
- NDUFA5 (100940934): NADH dehydrogenase [ubiquinone] 1 alpha subcomplex subunit 5 [K03949]
- 100946430: NADH dehydrogenase [ubiquinone] 1 alpha subcomplex subunit 5 [K03949]
- NDUFA6 (100953933): NADH dehydrogenase [ubiquinone] 1 alpha subcomplex subunit 6 [K03950]
- NDUFA7 (105887348): NADH dehydrogenase [ubiquinone] 1 alpha subcomplex subunit 7 [K03951]
- NDUFA8 (100962441): NADH dehydrogenase [ubiquinone] 1 alpha subcomplex subunit 8 [K03952]
- NDUFA9 (100960301): NADH dehydrogenase [ubiquinone] 1 alpha subcomplex subunit 9, mitochondrial [K03953]
- NDUFA10 (100942336): NADH dehydrogenase [ubiquinone] 1 alpha subcomplex subunit 10, mitochondrial isoform X2 [K03954]
- NDUFAB1 (100942324): acyl carrier protein, mitochondrial [K03955]
- NDUFA11 (100940967): NADH dehydrogenase [ubiquinone] 1 alpha subcomplex subunit 11 [K03956]
- NDUFB1 (105886827): LOW QUALITY PROTEIN: NADH dehydrogenase [ubiquinone] 1 beta subcomplex subunit 1 [K03957]
- NDUFB2 (100943147): NADH dehydrogenase [ubiquinone] 1 beta subcomplex subunit 2, mitochondrial [K03958]
- NDUFB3 (100950170): NADH dehydrogenase [ubiquinone] 1 beta subcomplex subunit 3 [K03959]
- NDUFB4 (100951164): NADH dehydrogenase [ubiquinone] 1 beta subcomplex subunit 4 [K03960]
- NDUFB5 (100952107): NADH dehydrogenase [ubiquinone] 1 beta subcomplex subunit 5, mitochondrial [K03961]
- NDUFB6 (100964200): NADH dehydrogenase [ubiquinone] 1 beta subcomplex subunit 6 [K03962]
- NDUFB7 (100961354): NADH dehydrogenase [ubiquinone] 1 beta subcomplex subunit 7 [K03963]
- NDUFB8 (100947647): NADH dehydrogenase [ubiquinone] 1 beta subcomplex subunit 8, mitochondrial [K03964]
- NDUFB9 (100956958): NADH dehydrogenase [ubiquinone] 1 beta subcomplex subunit 9 isoform X2 [K03965]
- NDUFB10 (100954930): NADH dehydrogenase [ubiquinone] 1 beta subcomplex subunit 10 [K03966]
- NDUFC1 (100944722): NADH dehydrogenase [ubiquinone] 1 subunit C1, mitochondrial [K03967]
- NDUFC2 (100948336): NADH dehydrogenase [ubiquinone] 1 subunit C2 [K03968]
- 100946237: cytochrome c [K08738]
- 100951508: cytochrome c [K08738]
- 100952744: cytochrome c [K08738]
- 100961637: cytochrome c [K08738]
- NDUFB11 (100951085): NADH dehydrogenase [ubiquinone] 1 beta subcomplex subunit 11, mitochondrial isoform X2 [K11351]
- 100952930: NADH dehydrogenase [ubiquinone] 1 beta subcomplex subunit 11, mitochondrial-like [K11351]
- NDUFA12 (100941628): NADH dehydrogenase [ubiquinone] 1 alpha subcomplex subunit 12 [K11352]
- NDUFA13 (100941484): NADH dehydrogenase [ubiquinone] 1 alpha subcomplex subunit 13 [K11353]
- LHPP (100950436): phospholysine phosphohistidine inorganic pyrophosphate phosphatase [K11725; EC 3.6.1.1, 3.1.3.-]

[Modules complete in this genome]
- NADH dehydrogenase (ubiquinone) Fe-S protein/flavoprotein complex, mitochondria (M00143)
- NADH dehydrogenase (ubiquinone) 1 alpha subcomplex (M00146)
- NADH dehydrogenase (ubiquinone) 1 beta subcomplex (M00147)
- Succinate dehydrogenase (ubiquinone) (M00148)
- V-type ATPase, eukaryotes (M00160)
